Biotin metabolism - Akkermansia muciniphila
KEGG pathway amu00780
Organism: Akkermansia muciniphila (Prokaryotes > Bacteria > Verrucomicrobiota > Akkermansia)
Genes are placed on KEGG's reference pathway by orthology. The organism may not use every step.
Class: Metabolism > Metabolism of cofactors and vitamins

[Biotin biosynthesis, pimeloyl-ACP/CoA => biotin (module M00123, complete in this genome)]
1. Pimeloyl-[acyl-carrier protein] => 8-Amino-7-oxononanoate. Pimeloyl-[acyl-carrier protein] + L-Alanine <=> 8-Amino-7-oxononanoate + Acyl-carrier protein + CO2 (R10124, EC 2.3.1.47). Catalysed by 8-amino-7-oxononanoate synthase: Amuc_1393.
2. New starting compound: Pimeloyl-CoA => 8-Amino-7-oxononanoate. Pimeloyl-CoA + L-Alanine <=> 8-Amino-7-oxononanoate + CoA + CO2 (R03210, EC 2.3.1.47). Catalysed by 8-amino-7-oxononanoate synthase: Amuc_1393.
3. 8-Amino-7-oxononanoate => 7,8-Diaminononanoate. S-Adenosyl-L-methionine + 8-Amino-7-oxononanoate <=> S-Adenosyl-4-methylthio-2-oxobutanoate + 7,8-Diaminononanoate (R03231, EC 2.6.1.62). Catalysed by adenosylmethionine---8-amino-7-oxononanoate aminotransferase: Amuc_0493.
4. 7,8-Diaminononanoate => Dethiobiotin. ATP + 7,8-Diaminononanoate + CO2 <=> ADP + Orthophosphate + Dethiobiotin (R03182, EC 6.3.3.3). Catalysed by dethiobiotin synthetase: Amuc_0398.
5. Dethiobiotin => Biotin. Dethiobiotin + Sulfur donor + 2 S-Adenosyl-L-methionine + 2 e- + 2 H+ <=> Biotin + 2 L-Methionine + 2 5'-Deoxyadenosine (R01078, EC 2.8.1.6). Catalysed by biotin synthase: Amuc_0492.

[Pimeloyl-ACP biosynthesis, BioC-BioH pathway, malonyl-ACP => pimeloyl-ACP (module M00572, partly present)]
1. Malonyl-[acyl-carrier protein] => Malonyl-[acp] methyl ester. Reaction R09543. No gene is listed for this step.
2. Malonyl-[acp] methyl ester => 3-Ketoglutaryl-[acp] methyl ester. Malonyl-[acp] methyl ester + Malonyl-[acyl-carrier protein] <=> 3-Ketoglutaryl-[acp] methyl ester + CO2 + Acyl-carrier protein (R10115, EC 2.3.1.179). Catalysed by 3-oxoacyl-[acyl-carrier-protein] synthase II: Amuc_1327.
3. 3-Ketoglutaryl-[acp] methyl ester => 3-Hydroxyglutaryl-[acp] methyl ester. 3-Ketoglutaryl-[acp] methyl ester + NADPH + H+ <=> 3-Hydroxyglutaryl-[acp] methyl ester + NADP+ (R10116, EC 1.1.1.100). Catalysed by 3-oxoacyl-[acyl-carrier protein] reductase: Amuc_0994, Amuc_1389.
4. 3-Hydroxyglutaryl-[acp] methyl ester => Enoylglutaryl-[acp] methyl ester. Reaction R10117. No gene is listed for this step.
5. Enoylglutaryl-[acp] methyl ester => Glutaryl-[acp] methyl ester. Enoylglutaryl-[acp] methyl ester + NADPH + H+ <=> Glutaryl-[acp] methyl ester + NADP+ (R10118, EC 1.3.1.10). Catalysed by enoyl-[acyl-carrier protein] reductase I: Amuc_1642.
6. Glutaryl-[acp] methyl ester => 3-Ketopimeloyl-[acp] methyl ester. Glutaryl-[acp] methyl ester + Malonyl-[acyl-carrier protein] <=> 3-Ketopimeloyl-[acp] methyl ester + CO2 + Acyl-carrier protein (R10119, EC 2.3.1.179). Catalysed by 3-oxoacyl-[acyl-carrier-protein] synthase II: Amuc_1327.
7. 3-Ketopimeloyl-[acp] methyl ester => 3-Hydroxypimeloyl-[acp] methyl ester. 3-Ketopimeloyl-[acp] methyl ester + NADPH + H+ <=> 3-Hydroxypimeloyl-[acp] methyl ester + NADP+ (R10120, EC 1.1.1.100). Catalysed by 3-oxoacyl-[acyl-carrier protein] reductase: Amuc_0994, Amuc_1389.
8. 3-Hydroxypimeloyl-[acp] methyl ester => Enoylpimeloyl-[acp] methyl ester. Reaction R10121. No gene is listed for this step.
9. Enoylpimeloyl-[acp] methyl ester => Pimeloyl-[acyl-carrier protein] methyl ester. Enoylpimeloyl-[acp] methyl ester + NADPH + H+ <=> Pimeloyl-[acyl-carrier protein] methyl ester + NADP+ (R10122, EC 1.3.1.10). Catalysed by enoyl-[acyl-carrier protein] reductase I: Amuc_1642.
10. Pimeloyl-[acyl-carrier protein] methyl ester => Pimeloyl-[acyl-carrier protein]. Reaction R09725. No gene is listed for this step.

[Further reactions]
  8-Amino-7-(carboxyamino)nonanoate => Dethiobiotin. 8-Amino-7-(carboxyamino)nonanoate + ATP <=> Dethiobiotin + ADP + Orthophosphate (R12934, EC 6.3.3.3). Catalysed by dethiobiotin synthetase: Amuc_0398.
  Biotin => Biotinyl-5'-AMP. ATP + Biotin <=> Diphosphate + Biotinyl-5'-AMP (R01074, EC 6.3.4.15). Catalysed by BirA family transcriptional regulator, biotin operon repressor / biotin---[acetyl-CoA-carboxylase] ligase: Amuc_0205.
  Biotinyl-5'-AMP => Holo-[carboxylase]. Biotinyl-5'-AMP + Apo-[carboxylase] <=> AMP + Holo-[carboxylase] (R05145, EC 6.3.4.15). Catalysed by BirA family transcriptional regulator, biotin operon repressor / biotin---[acetyl-CoA-carboxylase] ligase: Amuc_0205.

[Modules complete in this genome]
  Biotin biosynthesis, pimeloyl-ACP/CoA => biotin (M00123)
